Organism: Streptomyces montanus. Proteins placed by automatic annotation (unreviewed entries).

Sub-pathway: L-alanine and anthranilate from L-kynurenine
Step 1 of 1: kynureninase (EC 3.7.1.3). Genes: kynU (FE633_44795, A0A5R9FGZ0)
  3-hydroxy-L-kynurenine + H2O = 3-hydroxyanthranilate + L-alanine + H(+) [RHEA:25143]
  L-kynurenine + H2O = anthranilate + L-alanine + H(+) [RHEA:16813]

Pathway: L-kynurenine degradation (amino-acid degradation) in Streptomyces montanus.
